A KEGG organism pathway
Organism: Boleophthalmus pectinirostris (great blue-spotted mudskipper) (Eukaryotes > Animals > Fishes > other Teleostei)
Genes are placed on KEGG's reference pathway by orthology. The organism may not use every step.

## Interactions and regulation (reference wiring, genes placed by orthology)
tgfb1a group (tgfb1a, tgfb5, tgfb2, tgfb3, 110153435 [TGFB3]) activates tgfbr1b group (tgfbr1b, tgfbr2l, tgfbr2b, 110167264 [TGFBR2]).
tgfbr1b group activates smad3a.
ADP activates stk11.
stk11 activates prkaa2 group (prkaa2, prkaa1, prkab2, prkab1b, prkab1a, prkag3b, prkag1, prkag3a, 110157254 [PRKAG], 110167659 [PRKAG]) and foxo1a group (foxo1a, foxo4, 110158469 [FOXO1], 110174418 [FOXO6]) by phosphorylation.
prkaa2 group activates foxo1a group by phosphorylation.
AMP activates stk11.
mapk8a group (mapk8a, mapk9, mapk8b, mapk10) activates foxo1a group by phosphorylation.
110163440 [STK4] activates foxo1a group by phosphorylation.
nlk2/nlk1 inhibits foxo1a group by phosphorylation.
ins/110172772 [INS] activates insra/110160177 [INSR].
insra/110160177 [INSR] activates irs4b group (irs4b, irs2b, si:ch73-335l21.1, si:ch211-284e13.4, 110165987 [IRS2]).
irs4b group activates pik3cb group (pik3cb, pik3cd, pik3r1, pik3r2, 110160467 [PIK3CA_B_D], 110173447 [PIK3CA_B_D], 110174559 [PIK3CA_B_D], 110165671 [PIK3R1_2_3], 110167868 [PIK3R1_2_3], 110170692 [PIK3R1_2_3], 110173441 [PIK3R1_2_3]).
pik3cb group activates Phosphatidylinositol-3,4,5-trisphosphate.
Phosphatidylinositol-3,4,5-trisphosphate activates pdpk1b.
pdpk1b activates ikbkb/110154188 [IKBKA]/110157171 [IKBKA], akt1 group (akt1, akt3b, akt3a, akt2, 110169010 [AKT]) and sgk1 group (sgk1, sgk2a, sgk3, si:ch211-195b13.1, 110171528 [SGK1]) by phosphorylation.
sgk1 group inhibits foxo1a group by phosphorylation.
akt1 group activates ikbkb/110154188 [IKBKA]/110157171 [IKBKA] by phosphorylation.
akt1 group inhibits foxo1a group by phosphorylation.
ikbkb/110154188 [IKBKA]/110157171 [IKBKA] inhibits foxo1a group by phosphorylation.
ikbkb/110154188 [IKBKA]/110157171 [IKBKA] inhibits ptena/ptenb.
ptena/ptenb inhibits Phosphatidylinositol-3,4,5-trisphosphate by dephosphorylation.
igf1ra/igf1rb activates irs4b group.
setd7 inhibits foxo1a group by methylation.
L-Glutamate activates grm1a/grm1b.
grm1a/grm1b binds homer1b group (homer1b, homer1, homer2, 110174786 [HOMER]) and agap2/110171275 [AGAP2].
homer1b group indirectly activates pik3cb group.
agap2/110171275 [AGAP2] indirectly activates pik3cb group.
110167338 [IL6] indirectly activates stat3.
stat3 activates foxo1a group.
il10 indirectly activates stat3.
csnk1e/110162221 [CSNK1E] activates foxo1a group by phosphorylation.
mapk13 group (mapk13, mapk11, mapk14b, mapk12a, zgc:171775, 110161445 [P38], 110164828 [P38]) activates foxo1a group by phosphorylation.
cdk2 inhibits foxo1a group by phosphorylation.
prmt1/110169000 [PRMT1] activates foxo1a group by methylation.
usp7 inhibits foxo1a group.
foxo1a group induces expression of ccnb1 group (ccnb1, ccnb3, 110168039 [CCNB2], 110168041 [CCNB2]), ccnd1/ccndx/110161694 [CCND2], ccng2/110159913 [CCNG2], cdkn2d, cdkn1a, cdkn1ba/cdkn1bb, rbl2, plk1 group (plk1, plk2b, plk3, plk4), gadd45aa group (gadd45aa, gadd45ba, gadd45ga, 110154716 [GADD45], 110154975 [GADD45], 110167877 [GADD45], 110167878 [GADD45], 110172093 [GADD45]), faslg/110158999 [TNFSF6], 110157235 [BCL2L11], 110155009 [TNFSF10]/110164324 [TNFSF10], bcl6aa/bcl6ab, 110157502 [BNIP3], atg12, gabarapa/gabarapl2/zgc:92606, cat, sod2, atm, pck1/pck2, g6pc1a.2/g6pc1a.1/g6pc3, il7r, klf2b, s1pr1/s1pr4, rag1/rag2 and fbxo25/fbxo32.
egf activates egfra.
egfra activates grb2.
grb2 activates sos2.
sos2 activates hrasb/kras/zgc:55558.
hrasb/kras/zgc:55558 activates braf/raf1a/araf.
braf/raf1a/araf activates map2k1/map2k2a by phosphorylation.
map2k1/map2k2a activates mapk1/mapk3 by phosphorylation.
mapk1/mapk3 inhibits foxo1a group by phosphorylation.

## Genes
pik3cb (110153584): phosphatidylinositol 4,5-bisphosphate 3-kinase catalytic subunit beta isoform [K00922; EC 2.7.1.153]
110160467: phosphatidylinositol 4,5-bisphosphate 3-kinase catalytic subunit alpha isoform-like [K00922; EC 2.7.1.153]
pik3cd (110164593): LOW QUALITY PROTEIN: phosphatidylinositol 4,5-bisphosphate 3-kinase catalytic subunit delta isoform [K00922; EC 2.7.1.153]
110173447: phosphatidylinositol 4,5-bisphosphate 3-kinase catalytic subunit alpha isoform [K00922; EC 2.7.1.153]
110174559: LOW QUALITY PROTEIN: phosphatidylinositol 4,5-bisphosphate 3-kinase catalytic subunit alpha isoform-like [K00922; EC 2.7.1.153]
g6pc1a.2 (110154170): glucose-6-phosphatase-like [K01084; EC 3.1.3.9]
g6pc1a.1 (110154257): glucose-6-phosphatase-like isoform X1 [K01084; EC 3.1.3.9]
g6pc3 (110154313): glucose-6-phosphatase 3-like [K01084; EC 3.1.3.9]
ptena (110157017): phosphatidylinositol 3,4,5-trisphosphate 3-phosphatase and dual-specificity protein phosphatase PTEN isoform X1 [K01110; EC 3.1.3.16, 3.1.3.48, 3.1.3.67]
ptenb (110166052): phosphatidylinositol 3,4,5-trisphosphate 3-phosphatase and dual-specificity protein phosphatase PTEN-like [K01110; EC 3.1.3.16, 3.1.3.48, 3.1.3.67]
pck1 (110162522): phosphoenolpyruvate carboxykinase, cytosolic [GTP]-like [K01596; EC 4.1.1.32]
pck2 (110166310): phosphoenolpyruvate carboxykinase [GTP], mitochondrial [K01596; EC 4.1.1.32]
cdk2 (110171255): cyclin-dependent kinase 2 [K02206; EC 2.7.11.22]
pik3r1 (110157584): phosphatidylinositol 3-kinase regulatory subunit alpha-like [K02649]
110165671: phosphatidylinositol 3-kinase regulatory subunit gamma-like [K02649]
110167868: phosphatidylinositol 3-kinase regulatory subunit gamma-like [K02649]
110170692: phosphatidylinositol 3-kinase regulatory subunit alpha-like isoform X1 [K02649]
110173441: phosphatidylinositol 3-kinase regulatory subunit gamma-like [K02649]
pik3r2 (110174798): phosphatidylinositol 3-kinase regulatory subunit gamma-like [K02649]
hrasb (110169298): GTPase HRas [K02833]
sos2 (110163236): son of sevenless homolog 2 [K03099]
cat (110161254): catalase [K03781; EC 1.11.1.6]
skp2 (110161888): S-phase kinase-associated protein 2 [K03875]
s1pr1 (110172384): sphingosine 1-phosphate receptor 1 [K04288]
s1pr4 (110160189): sphingosine 1-phosphate receptor 4 [K04293]
egf (110153711): epidermal growth factor [K04357]
egfra (110170351): epidermal growth factor receptor [K04361; EC 2.7.10.1]
grb2 (110155075): growth factor receptor-bound protein 2 [K04364]
braf (110162539): serine/threonine-protein kinase B-raf isoform X1 [K04365; EC 2.7.11.1]
raf1a (110164922): RAF proto-oncogene serine/threonine-protein kinase [K04366; EC 2.7.11.1]
map2k1 (110160811): dual specificity mitogen-activated protein kinase kinase 1 [K04368; EC 2.7.12.2]
map2k2a (110173999): dual specificity mitogen-activated protein kinase kinase 2 [K04369; EC 2.7.12.2]
mapk1 (110155433): mitogen-activated protein kinase 1 [K04371; EC 2.7.11.24]
mapk3 (110158255): mitogen-activated protein kinase 1-like [K04371; EC 2.7.11.24]
tgfbr2l (110162936): TGF-beta receptor type-2-like [K04388; EC 2.7.11.30]
110167264: TGF-beta receptor type-2-like isoform X1 [K04388; EC 2.7.11.30]
tgfbr2b (110171603): TGF-beta receptor type-2-like [K04388; EC 2.7.11.30]
faslg (110154839): tumor necrosis factor ligand superfamily member 6 [K04389]
110158999: tumor necrosis factor ligand superfamily member 15-like [K04389]
110154716: growth arrest and DNA damage-inducible protein GADD45 alpha-like [K04402]
110154975: growth arrest and DNA damage-inducible protein GADD45 beta-like [K04402]
gadd45aa (110157799): growth arrest and DNA damage-inducible protein GADD45 alpha-like [K04402]
gadd45ba (110166731): growth arrest and DNA damage-inducible protein GADD45 beta [K04402]
110167877: growth arrest and DNA damage-inducible protein GADD45 gamma-like [K04402]
110167878: growth arrest and DNA damage-inducible protein GADD45 gamma-like [K04402]
gadd45ga (110172092): growth arrest and DNA damage-inducible protein GADD45 gamma-like [K04402]
110172093: growth arrest and DNA damage-inducible protein GADD45 gamma-like [K04402]
110163440: serine\/threonine-protein kinase 4-like [K04411]
mapk8a (110157114): mitogen-activated protein kinase 8-like isoform X1 [K04440; EC 2.7.11.24]
mapk9 (110157667): mitogen-activated protein kinase 9-like isoform X1 [K04440; EC 2.7.11.24]
mapk8b (110159805): mitogen-activated protein kinase 8 [K04440; EC 2.7.11.24]
mapk10 (110160610): mitogen-activated protein kinase 10 [K04440; EC 2.7.11.24]
zgc:171775 (110158048): mitogen-activated protein kinase 12-like [K04441; EC 2.7.11.24]
mapk13 (110158114): mitogen-activated protein kinase 13-like isoform X1 [K04441; EC 2.7.11.24]
110161445: mitogen-activated protein kinase 12-like isoform X1 [K04441; EC 2.7.11.24]
mapk11 (110161784): mitogen-activated protein kinase 11-like isoform X1 [K04441; EC 2.7.11.24]
110164828: mitogen-activated protein kinase 14A-like isoform X1 [K04441; EC 2.7.11.24]
mapk14b (110165819): mitogen-activated protein kinase 14A isoform X1 [K04441; EC 2.7.11.24]
mapk12a (110165889): mitogen-activated protein kinase 12-like [K04441; EC 2.7.11.24]
akt1 (110155274): RAC-alpha serine/threonine-protein kinase [K04456; EC 2.7.11.1]
akt3b (110155946): RAC-gamma serine/threonine-protein kinase-like [K04456; EC 2.7.11.1]
akt3a (110156798): RAC-gamma serine/threonine-protein kinase [K04456; EC 2.7.11.1]
akt2 (110162042): RAC-beta serine/threonine-protein kinase [K04456; EC 2.7.11.1]
110169010: RAC-beta serine/threonine-protein kinase-like [K04456; EC 2.7.11.1]
110154188: inhibitor of nuclear factor kappa-B kinase subunit alpha-like [K04467; EC 2.7.11.10]
110157171: inhibitor of nuclear factor kappa-B kinase subunit alpha-like isoform X1 [K04467; EC 2.7.11.10]
nlk2 (110156284): serine\/threonine-protein kinase NLK [K04468; EC 2.7.11.24]
nlk1 (110170333): serine\/threonine-protein kinase NLK2-like [K04468; EC 2.7.11.24]
ep300a (110159740): histone acetyltransferase p300 [K04498; EC 2.3.1.48]
110162399: LOW QUALITY PROTEIN: histone acetyltransferase p300-like [K04498; EC 2.3.1.48]
crebbpa (110166254): CREB-binding protein-like isoform X1 [K04498; EC 2.3.1.48]
110169211: LOW QUALITY PROTEIN: CREB-binding protein-like [K04498; EC 2.3.1.48]
ccnd1 (110169262): G1/S-specific cyclin-D1 [K04503]
ccndx (110174870): G1/S-specific cyclin-D1 [K04503]
ins (110156469): insulin-like [K04526]
110172772: insulin-1-like [K04526]
110160177: insulin receptor-like [K04527; EC 2.7.10.1]
insra (110164155): insulin receptor-like [K04527; EC 2.7.10.1]
sod2 (110162706): superoxide dismutase [Mn], mitochondrial [K04564; EC 1.15.1.1]
grm1a (110155964): LOW QUALITY PROTEIN: metabotropic glutamate receptor 1 [K04603]
grm1b (110172139): metabotropic glutamate receptor 1 [K04603]
tgfbr1b (110165570): TGF-beta receptor type-1-like [K04674; EC 2.7.11.30]
stat3 (110159498): signal transducer and activator of transcription 3 [K04692]
110155009: tumor necrosis factor ligand superfamily member 10-like [K04721]
110164324: tumor necrosis factor ligand superfamily member 10-like [K04721]
atm (110171887): serine-protein kinase ATM [K04728; EC 2.7.11.1]
il7r (110161723): interleukin-7 receptor subunit alpha isoform X1 [K05072]
igf1ra (110169184): insulin-like growth factor 1 receptor [K05087; EC 2.7.10.1]
igf1rb (110175503): insulin-like growth factor 1 receptor isoform X1 [K05087; EC 2.7.10.1]
110167338: interleukin 6 [K05405]
il10 (110171287): interleukin-10-like [K05443]
ccnb1 (110153549): G2/mitotic-specific cyclin-B1 [K05868]
pdpk1b (110159640): 3-phosphoinositide-dependent protein kinase 1 [K06276; EC 2.7.11.1]
cdkn2d (110172609): cyclin-dependent kinase inhibitor 2D [K06623]
cdkn1ba (110164974): cyclin-dependent kinase inhibitor 1B [K06624]
cdkn1bb (110169421): cyclin-dependent kinase inhibitor 1B [K06624]
cdkn1a (110168634): cyclin-dependent kinase inhibitor 1A [K06625]
plk1 (110153514): serine\/threonine-protein kinase PLK1 isoform X1 [K06631; EC 2.7.11.21]
mdm2 (110161709): E3 ubiquitin-protein ligase Mdm2 [K06643; EC 2.3.2.27]
irs4b (110153857): insulin receptor substrate 2-B-like [K07187]
110165987: insulin receptor substrate 2-like [K07187]
irs2b (110173115): insulin receptor substrate 2 [K07187]
slc2a4 (110159470): solute carrier family 2, facilitated glucose transporter member 4 [K07191]
prkaa2 (110154939): 5'-AMP-activated protein kinase catalytic subunit alpha-2 [K07198; EC 2.7.11.31]
prkaa1 (110157325): 5'-AMP-activated protein kinase catalytic subunit alpha-1 [K07198; EC 2.7.11.31]
prkab2 (110158108): 5'-AMP-activated protein kinase subunit beta-2-like [K07199]
prkab1b (110163374): 5'-AMP-activated protein kinase subunit beta-1-like isoform X1 [K07199]
prkab1a (110166356): 5'-AMP-activated protein kinase subunit beta-1-like [K07199]
prkag3b (110156174): 5'-AMP-activated protein kinase subunit gamma-3-like [K07200]
110157254: 5'-AMP-activated protein kinase subunit gamma-1-like [K07200]
110167659: 5'-AMP-activated protein kinase subunit gamma-1-like [K07200]
prkag1 (110168389): 5'-AMP-activated protein kinase subunit gamma-1 [K07200]
prkag3a (110168978): 5'-AMP-activated protein kinase subunit gamma-3-like [K07200]
110158469: forkhead box protein O1-A-like [K07201]
foxo1a (110164373): forkhead box protein O1 [K07201]
ikbkb (110155462): inhibitor of nuclear factor kappa-B kinase subunit beta [K07209; EC 2.7.11.10]
stk11 (110158021): serine\/threonine-protein kinase STK11 [K07298; EC 2.7.11.1]
zgc:55558 (110158202): GTPase HRas-like [K07827]
kras (110170289): GTPase KRas isoform X1 [K07827]
atg12 (110163139): ubiquitin-like protein ATG12 [K08336]
gabarapa (110159433): gamma-aminobutyric acid receptor-associated protein [K08341]
zgc:92606 (110162996): gamma-aminobutyric acid receptor-associated protein-like 1 [K08341]
gabarapl2 (110172754): gamma-aminobutyric acid receptor-associated protein-like 2 [K08341]
araf (110162179): serine/threonine-protein kinase A-Raf-like [K08845; EC 2.7.11.1]
plk2b (110167009): serine\/threonine-protein kinase PLK2 [K08861; EC 2.7.11.21]
plk3 (110157564): serine\/threonine-protein kinase PLK3 [K08862; EC 2.7.11.21]
plk4 (110155269): serine\/threonine-protein kinase PLK4 [K08863; EC 2.7.11.21]
csnk1e (110159552): casein kinase I-like [K08960; EC 2.7.11.1]
110162221: casein kinase I isoform X1 [K08960; EC 2.7.11.1]
ccng2 (110153384): cyclin G2 [K10146]
110159913: cyclin G2 [K10146]
110161694: G1/S-specific cyclin-D2-like [K10151]
fbxo25 (110153466): F-box only protein 25-like isoform X1 [K10305]
fbxo32 (110171569): F-box only protein 32 [K10305]
rag1 (110165948): V(D)J recombination-activating protein 1 [K10628; EC 2.3.2.27]
rag2 (110165931): recombination-activating protein 2 [K10988]
sirt1 (110162160): NAD-dependent protein deacetylase sirtuin-1 [K11411; EC 2.3.1.286]
setd7 (110173499): histone-lysine N-methyltransferase SETD7 [K11431; EC 2.1.1.364]
prmt1 (110167781): protein arginine N-methyltransferase 1 [K11434; EC 2.1.1.319]
110169000: protein arginine N-methyltransferase 3-like [K11434; EC 2.1.1.319]
usp7 (110155738): ubiquitin carboxyl-terminal hydrolase 7 isoform X1 [K11838; EC 3.4.19.12]
foxo4 (110158882): forkhead box protein O4 [K12358]
sgk1 (110153756): serine/threonine-protein kinase Sgk1 [K13302; EC 2.7.11.1]
si:ch211-195b13.1 (110162628): serine/threonine-protein kinase Sgk1-like isoform X1 [K13302; EC 2.7.11.1]
110171528: serine/threonine-protein kinase Sgk1-like [K13302; EC 2.7.11.1]
sgk2a (110174711): serine\/threonine-protein kinase Sgk2 [K13303; EC 2.7.11.1]
sgk3 (110160922): serine\/threonine-protein kinase Sgk3 [K13304; EC 2.7.11.1]
tgfb1a (110163549): transforming growth factor beta-1-like [K13375]
tgfb5 (110158948): transforming growth factor beta-2-like [K13376]
tgfb2 (110159085): transforming growth factor beta-2 [K13376]
110153435: transforming growth factor beta-3 [K13377]
tgfb3 (110155280): transforming growth factor beta-3 [K13377]
homer1b (110156729): homer [K15010]
homer1 (110157408): homer [K15010]
homer2 (110172876): homer [K15010]
110174786: homer [K15010]
110157502: BCL2/adenovirus E1B 19 kDa protein-interacting protein 3-like [K15464]
bcl6aa (110154725): B-cell lymphoma 6 protein [K15618]
bcl6ab (110173498): B-cell lymphoma 6 protein [K15618]
si:ch73-335l21.1 (110157680): insulin receptor substrate 1-B-like [K16172]
si:ch211-284e13.4 (110158597): insulin receptor substrate 1-B-like [K16172]
rbl2 (110162647): retinoblastoma-like protein 2 [K16332]
110157235: Bcl-2-like protein 11 [K16341]
klf2b (110164126): krueppel-like factor 2 [K17845]
110174418: forkhead box protein O6 [K17847]
110171275: Arf-GAP with GTPase, ANK repeat and PH domain-containing protein 2 [K17848]
agap2 (110175815): Arf-GAP with GTPase, ANK repeat and PH domain-containing protein 2 [K17848]
110168039: G2/mitotic-specific cyclin-B2-like [K21770]
110168041: G2/mitotic-specific cyclin-B2-like [K21770]
ccnb3 (110158294): G2/mitotic-specific cyclin-B3 [K21771]
smad3a (110174509): mothers against decapentaplegic homolog 3 [K23605]

Name of this pathway: FoxO signaling pathway - Boleophthalmus pectinirostris (great blue-spotted mudskipper)
KEGG pathway bpec04068
Class: Environmental Information Processing > Signal transduction
